WDR76: predicted functional interactions
Reactome functional interaction network. Organism: Homo sapiens.

- WDR76 has a predicted functional interaction (classifier score) with ACTL6A (0.92), ATAD2 (0.88), ATAD5 (0.92), BLM (0.91), BRCA1 (0.92), BRIP1 (0.95), C1QBP (0.89), CBX3 (0.90), CHAF1A (0.94), CHAF1B (0.93), CHEK1 (0.92), CLSPN (0.96), CUL4A (0.91), CUL4B (0.91), DTL (0.94), EME1 (0.90), EXO1 (0.93), FANCD2 (0.91), FANCI (0.95), FBXO5 (0.90), FEN1 (0.96), FOXM1 (0.92), FZR1 (0.88), HMGB1 (0.91), MCM10 (0.94), MCM7 (0.96), MSH2 (0.94), MSH3 (0.89), MSH6 (0.97), PARP1 (0.90), PCLAF (0.89), PCNA (0.95), POLQ (0.89), RAD23B (0.89), RAD51 (0.96), RAD51AP1 (0.88), RAD54L (0.94), RBBP4 (0.93), RPA1 (0.94), RPA2 (0.89), RPA3 (0.89), SIRT1 (0.89), SMARCA5 (0.89), SMC3 (0.90), SSRP1 (0.92), SUPT16H (0.94), TIMELESS (0.94), TIPIN (0.89), TOP2A (0.92), UBA1 (0.89), UBE2T (0.90), UHRF1 (0.89), XPC (0.89), XRCC5 (0.93), XRCC6 (0.93).